Organism: Halorhabdus tiamatea SARL4B, genome GCF_000470655.1 (Euryarchaeota); 25 of 33 orthologous groups of one pathway present.

- Rpl7Ae, Ribosomal protein L7Ae (RNA K-turn-binding protein) (COG1358): HTIA_RS03205 (WP_008527891.1, 120 aa)
- RPP1A, Ribosomal protein L12E/L44/L45/RPP1/RPP2 (COG2058): HTIA_RS02195 (WP_008524367.1, 113 aa)
- RPL15A, Ribosomal protein L15E (COG1632): HTIA_RS10490 (WP_008523920.1, 196 aa)
- RPL18A, Ribosomal protein L18E (COG1727): HTIA_RS11285 (WP_008523725.1, 116 aa)
- RPL19A, Ribosomal protein L19E (COG2147): HTIA_RS09600 (WP_008526498.1, 149 aa)
- RPL20A, Ribosomal protein L20A (L18A) (COG2157): HTIA_RS06010 (WP_008525576.1, 57 aa)
- RPL21A, Ribosomal protein L21E (COG2139): HTIA_RS01885 (WP_008524738.1, 98 aa)
- RPL24A, Ribosomal protein L24E (COG2075): HTIA_RS03215 (WP_008527888.1, 149 aa)
- RPL31A, Ribosomal protein L31E (COG2097): HTIA_RS04290 (WP_008525733.1, 92 aa)
- Rpl32e, Ribosomal protein L32E (COG1717): HTIA_RS09605 (WP_008526499.1, 325 aa)
- RPL43A, Ribosomal protein L37AE/L43A (COG1997): HTIA_RS11955 (WP_008527149.1, 94 aa)
- RPL37A, Ribosomal protein L37E (COG2126): HTIA_RS02915 (WP_008527972.1, 57 aa)
- RPL39, Ribosomal protein L39E (COG2167): HTIA_RS04295 (WP_008525736.1, 50 aa)
- RPL40A, Ribosomal protein L40E (COG1552): HTIA_RS05975 (WP_008525585.1, 49 aa)
- RPL42A, Ribosomal protein L44E (COG1631): HTIA_RS13360 (WP_008525445.1, 93 aa)
- RPS3A, Ribosomal protein S3AE (COG1890): HTIA_RS03110 (WP_008527913.1, 206 aa)
- RPS4A, Ribosomal protein S4E (COG1471): HTIA_RS09630 (WP_008526505.1, 277 aa)
- RPS6A, Ribosomal protein S6E (S10) (COG2125): HTIA_RS03935 (WP_008525624.1, 130 aa)
- RPS8A, Ribosomal protein S8E (COG2007): HTIA_RS03840 (WP_021029617.1, 123 aa)
- RPS17A, Ribosomal protein S17E (COG1383): HTIA_RS03265 (WP_008527874.1, 63 aa)
- RPS19A, Ribosomal protein S19E (S16A) (COG2238): HTIA_RS08310 (WP_008527550.1, 153 aa)
- RPS24A, Ribosomal protein S24E (COG2004): HTIA_RS08470 (WP_008524299.1, 103 aa)
- RPS27ae, Ribosomal protein S27AE (COG1998): HTIA_RS08475 (WP_008524300.1, 44 aa)
- RPS27A, Ribosomal protein S27E (COG2051): HTIA_RS13365 (WP_008525444.1, 57 aa)
- RPS28A, Ribosomal protein S28E/S33 (COG2053): HTIA_RS03210 (WP_008527889.1, 75 aa)
Not found in this genome: RPL13 (COG4352), RPL14A (COG2163), RPL30E (COG1911), RPL34A (COG2174), Rpl35A (COG2451), RPS25 (COG4901), RPS26B (COG4830), RPS30 (COG4919)

Pathway or system: Archaeal ribosomal proteins.
